MapMan bin: RNA biosynthesis > organelle machinery > RNA polymerase activities > plastid-encoded RNA polymerase (PEP) complex > regulatory co-factor components > component TAC13
Species: Saccharum spontaneum
Database: MapMan bin assignment (PLAZA 5.0)
Identifier: 15.6.1.2.3.4
Parent bin: RNA biosynthesis > organelle machinery > RNA polymerase activities > plastid-encoded RNA polymerase (PEP) complex > regulatory co-factor components

Genes assigned to this bin (3):
- Sspon.01G0031550-1A
- Sspon.01G0031550-2B
- Sspon.01G0031550-3D
